phosphatidate metabolism, as a signaling molecule

Organism: Oryza sativa japonica
Source: OryzaCyc PMN 17 (computationally predicted pathway/genome database)

Reactions in order:
1. a 1,2-diacyl-sn-glycerol 3-pyrophosphate + H2O => a phosphatidate + phosphate + H+ (EC 3.6.1.75; RXN-11277)
   enzyme: diacylglycerol diphosphate phosphatase, encoded by Os08g0359100, Os01g0139600, Os01g0666000, Os08g0359200, Os09g0308900, Os01g0693300, Os05g0549900
   follows step 5
2. a 1-phosphatidyl-1D-myo-inositol 4,5-bisphosphate + H2O => a 1,2-diacyl-sn-glycerol + D-myo-inositol (1,4,5)-trisphosphate + H+ (EC 3.1.4.11; 3.1.4.11-RXN)
   enzyme: phosphoinositide phospholipase C, encoded by Os03g0289300, Os07g0694000, Os05g0127200, Os12g0562400
3. ATP + a 1,2-diacyl-sn-glycerol => H+ + a phosphatidate + ADP (EC 2.7.1.107; DIACYLGLYKIN-RXN)
   enzyme: diacylglycerol kinase (ATP), encoded by Os01g0783200, Os04g0634700, Os03g0125400, Os12g0576900, Os03g0425300, Os02g0787800, Os12g0224000, Os08g0178700, Os03g0216766
4. a phosphatidylcholine + H2O => a phosphatidate + choline + H+ (EC 3.1.4.4; PHOSCHOL-RXN)
   enzyme: phospholipase D, encoded by Os02g0120200, Os01g0310100, Os06g0604400, Os03g0119100, Os03g0391400, Os06g0649900, Os05g0358700, Os06g0604200, Os06g0604300, Os01g0172400, Os10g0524400, Os09g0421300, Os07g0260400, Os09g0543100, Os05g0171000, Os03g0840800, Os08g0401800
5. a phosphatidate + ATP <=> a 1,2-diacyl-sn-glycerol 3-pyrophosphate + ADP (EC 2.7.4; RXN-13336)
   no enzyme is linked to this step in the database
   follows step 1, 3

Genes (37): Os08g0359100, Os01g0139600, Os01g0666000, Os08g0359200, Os09g0308900, Os01g0693300, Os05g0549900, Os03g0289300, Os07g0694000, Os05g0127200, Os12g0562400, Os01g0783200, Os04g0634700, Os03g0125400, Os12g0576900, Os03g0425300, Os02g0787800, Os12g0224000, Os08g0178700, Os03g0216766, Os02g0120200, Os01g0310100, Os06g0604400, Os03g0119100, Os03g0391400, Os06g0649900, Os05g0358700, Os06g0604200, Os06g0604300, Os01g0172400, Os10g0524400, Os09g0421300, Os07g0260400, Os09g0543100, Os05g0171000, Os03g0840800, Os08g0401800

Identifier: PWY-7039
Pathway class: Phospholipid Biosynthesis
References: PMID 16023886, 19394438, 16469533

Summary:
Supporting evidence for this pathway in Oryza sativa Japonica Group: Enzyme(s) that catalyzes one or more of the key reactions in this pathway were predicted in Oryza sativa Japonica Group. Summary from MetaCyc: 1,2-Diacyl-sn-glycerol-3-phosphate, often referred to as phosphatidate (PA), is a class of compounds consisting of a glycerol backbone, a (usually) saturated fatty acid bonded to carbon 1, a (usually) unsaturated fatty acid bonded to carbon 2, and a phosphate group esterified to carbon 3. PA is an intermediate in structural lipid biosynthesis (see superpathway of phospholipid biosynthesis II (plants) and diacylglycerol and triacylglycerol biosynthesis), and an important second messenger. In plants, PA is rapidly and transiently generated in response to a number of biotic (pathogens) and abiotic (such as cold and salt stress) stimulates (reviewed in [PMID 16023886]). Using a so-called differential labeling method, it was shown that there are two pathways, the phospholipase C and diacylglycerol kinase pathway (PLC pathway), and the phospholipase D pathway (PLD pathway), that generate PA as a signaling molecule in response to environmental signals (reviewed in [PMID 19394438]). In the PLC pathway, phosphatidylinositol-4,5-bisphosphate, derived from phosphatidylinositol, is converted to diacylglycerol which is rapidly phosphorylated to PA. In the PLD pathway, PA is directly formed from structural lipid phosphatidylcholine. The two pathways are differentially activated in response to different stimulates [PMID 16023886]. Once formed, PA can be further converted to diacylglycerol pyrophosphate (DGPP) by PA kinase (reviewed in [PMID 16469533]). This is a possible mechanism in PA attenuation. Interestingly, mammals do not seem to have PA kinase activity.
